KDO(2)-lipid A biosynthesis in Marinomonas alcarazii

Class: Glycolipid biosynthesis. Proteins placed by automatic annotation (unreviewed entries).

Sub-pathway: KDO(2)-lipid A from CMP-3-deoxy-D-manno-octulosonate and lipid IV(A)
Step 4 of 4: acyl-Kdo2-lipid IVA acyltransferase (EC 2.3.1.243). Genes: lpxM (DFP75_106118, A0A318UYA5)
  an alpha-Kdo-(2->4)-alpha-Kdo-(2->6)-(acyl)-lipid IVA + a fatty acyl-[ACP] = an alpha-Kdo-(2->4)-alpha-Kdo-(2->6)-lipid A + holo-[ACP] [RHEA:69400]

Not placed at a step:
Other members. Genes: acpP (DFP75_101791, A0A318V7G1)
